Flagellar assembly - Brucella pseudintermedia
KEGG pathway bpsn02040
Organism: Brucella pseudintermedia (Prokaryotes > Bacteria > Alphaproteobacteria > Brucella)
The steps and any description are KEGG's general ones. This genome's genes are matched to them by orthology.
Class: Cellular Processes > Cell motility

[Genes]
* fliE (NIK97_16885): flagellar hook-basal body complex protein FliE [K02408]
* fliF (NIK97_16930): flagellar M-ring protein FliF [K02409]
* fliG (NIK97_16825): flagellar motor switch protein FliG [K02410]
* fliI (NIK97_16860): flagellar protein export ATPase FliI [K02412; EC 7.4.2.8]
* NIK97_16915: flagellar basal body-associated FliL family protein [K02415]
* NIK97_16840: FliM/FliN family flagellar motor switch protein [K02416]
* fliN (NIK97_16830): flagellar motor switch protein FliN [K02417]
* fliP (NIK97_16920): flagellar type III secretion system pore protein FliP [K02419]
* fliQ (NIK97_16995): flagellar biosynthetic protein FliQ [K02420]
* fliR (NIK97_17005): flagellar type III secretion system protein FliR [K02421]
* flhA (NIK97_17000): flagellar biosynthesis protein FlhA [K02400]
* flhB (NIK97_16820): flagellar biosynthesis protein FlhB [K02401]
* flgA (NIK97_16895): flagellar basal body P-ring formation chaperone FlgA [K02386]
* flgB (NIK97_16875): flagellar basal body rod protein FlgB [K02387]
* flgC (NIK97_16880): flagellar basal body rod protein FlgC [K02388]
* flgD (NIK97_16990): flagellar hook assembly protein FlgD [K02389]
* NIK97_16965: flagellar hook protein FlgE [K02390]
* flgF (NIK97_16855): flagellar basal-body rod protein FlgF [K02391]
* flgG (NIK97_16890): flagellar basal-body rod protein FlgG [K02392]
* flgH (NIK97_16910): flagellar basal body L-ring protein FlgH [K02393]
* NIK97_16900: flagellar basal body P-ring protein FlgI [K02394]
* NIK97_17015: rod-binding protein [K02395]
* flgK (NIK97_16970): flagellar hook-associated protein FlgK [K02396]
* NIK97_16975: flagellar hook-associated family protein [K02397]
* NIK97_01550: flagellin [K02406]
* NIK97_16925: flagellin [K02406]
* motA (NIK97_16845): flagellar motor stator protein MotA [K02556]
* NIK97_16940: flagellar motor protein MotB [K02557]
* NIK97_16945: chemotaxis protein [K10564]
* NIK97_16950: flagellar hook-length control protein FliK [K10565]
* NIK97_19965: amino acid ABC transporter substrate-binding protein [K02424]
* rpoD (NIK97_05135): RNA polymerase sigma factor RpoD [K03086]
* rpoN (NIK97_10180): RNA polymerase factor sigma-54 [K03092]
* NIK97_17750: hypothetical protein [K03092]
